Organism: Lolium perenne
Source: MapMan bin assignment (PLAZA 5.0)

Genes assigned to this bin (1):
- V3.Lp_chr4_0G5394

MapMan bin: RNA biosynthesis > RNA polymerase II-dependent transcription > transcription co-activation > SAGA complex > HAT histone acetyltransferase module > component ADA2
Identifier: 15.3.4.3.1.2
Parent bin: RNA biosynthesis > RNA polymerase II-dependent transcription > transcription co-activation > SAGA complex > HAT histone acetyltransferase module
